# Chloroalkane and chloroalkene degradation - Cohnella sp. LGH
KEGG pathway cohl00625
Organism: Cohnella sp. LGH (Prokaryotes > Bacteria > Bacilli > Cohnella)
Projected from a reference pathway through KEGG orthologs, so not all of it need apply to this organism.
Only part of this genome's gene assignments is listed here.
Class: Metabolism > Xenobiotics biodegradation and metabolism

[Reactions]
Chloroacetaldehyde => Chloroacetic acid. Chloroacetaldehyde + NAD+ + H2O <=> Chloroacetic acid + NADH + H+ (R05286, EC 1.2.1.3). Catalysed by aldehyde dehydrogenase (NAD+): J4772_22420.
trans-3-Chloro-2-propene-1-ol => trans-3-Chloroallyl aldehyde. trans-3-Chloro-2-propene-1-ol + NAD+ <=> trans-3-Chloroallyl aldehyde + NADH + H+ (R05233, EC 1.1.1.1). Catalysed by acetaldehyde dehydrogenase / alcohol dehydrogenase: adhE (J4772_14955).
trans-3-Chloroallyl aldehyde => trans-3-Chloroacrylic acid. trans-3-Chloroallyl aldehyde + H2O <=> trans-3-Chloroacrylic acid + 2 H+ (R05237, EC 1.2.1.3). Catalysed by aldehyde dehydrogenase (NAD+): J4772_22420.
cis-3-Chloro-2-propene-1-ol => cis-3-Chloroallyl aldehyde. cis-3-Chloro-2-propene-1-ol + NAD+ <=> cis-3-Chloroallyl aldehyde + NADH + H+ (R05234, EC 1.1.1.1). Catalysed by acetaldehyde dehydrogenase / alcohol dehydrogenase: adhE.
cis-3-Chloroallyl aldehyde => cis-3-Chloroacrylic acid. cis-3-Chloroallyl aldehyde + H2O <=> cis-3-Chloroacrylic acid + 2 H+ (R05238, EC 1.2.1.3). Catalysed by aldehyde dehydrogenase (NAD+): J4772_22420.
